Coenzyme metabolism > thiamine pyrophosphate biosynthesis > thiazole biosynthesis > biosynthetic protein (Thi4)
Brassica oleracea, MapMan bin assignment (PLAZA 5.0)

Identifier: 7.2.2.1
Parent bin: Coenzyme metabolism > thiamine pyrophosphate biosynthesis > thiazole biosynthesis

Genes assigned to this bin (3):
- BolC2t07776H
- BolC3t14100H
- BolC9t57392H
